Protein translocation > chloroplast > inner envelope TIC translocation system > AAA-ATPase motor complex > malate dehydrogenase component
Beta vulgaris, MapMan bin assignment (PLAZA 5.0)

Identifier: 23.1.3.4.3
Parent bin: Protein translocation > chloroplast > inner envelope TIC translocation system > AAA-ATPase motor complex

Genes assigned to this bin (2):
- EL10Ac5g11025
- EL10Ac8g19741
